D-ribose degradation in Glossina brevipalpis

Class: Carbohydrate metabolism. Proteins placed by automatic annotation (unreviewed entries).

Sub-pathway: D-ribose 5-phosphate from beta-D-ribopyranose
Step 2 of 2: ribokinase (EC 2.7.1.15). Genes: GBRI011970 (A0A1A9WA70)
  D-ribose + ATP = D-ribose 5-phosphate + ADP + H(+) [RHEA:13697]
